L-threonine degradation via propanoate pathway in Oceanobacillus bengalensis

Class: Amino-acid degradation. Proteins placed by automatic annotation (unreviewed entries).

Sub-pathway: propanoate from L-threonine
Step 1 of 4: threonine ammonia-lyase (EC 4.3.1.19). Genes: ilvA (D8M05_06805, A0A494Z264)
  L-threonine = 2-oxobutanoate + NH4(+) [RHEA:22108]
